Adenosylcobalamin biosynthesis in Pseudoteredinibacter isoporae

Class: Cofactor biosynthesis. Proteins placed by automatic annotation (unreviewed entries).

Sub-pathway: adenosylcobalamin from cob(II)yrinate a,c-diamide
Step 2 of 7: corrinoid adenosyltransferase (EC 2.5.1.17). Genes: HNR48_000053 (A0A7X0JR08)
  2 cob(II)alamin + reduced [electron-transfer flavoprotein] + 2 ATP = 2 adenosylcob(III)alamin + 2 triphosphate + oxidized [electron-transfer flavoprotein] + 3 H(+) [RHEA:28671]
  2 cob(II)yrinate a,c diamide + reduced [electron-transfer flavoprotein] + 2 ATP = 2 adenosylcob(III)yrinate a,c-diamide + 2 triphosphate + oxidized [electron-transfer flavoprotein] + 3 H(+) [RHEA:11528]

Sub-pathway: precorrin-2 from uroporphyrinogen III
Step 1 of 1: uroporphyrinogen-III C-methyltransferase (EC 2.1.1.107); precorrin-2 dehydrogenase (EC 1.3.1.76); sirohydrochlorin ferrochelatase (EC 4.99.1.4). Genes: cysG (HNR48_001877, A0A7X0JSS9)
  uroporphyrinogen III + 2 S-adenosyl-L-methionine = precorrin-2 + 2 S-adenosyl-L-homocysteine + H(+) [RHEA:32459]
  precorrin-2 + NAD(+) = sirohydrochlorin + NADH + 2 H(+) [RHEA:15613]
  siroheme + 2 H(+) = sirohydrochlorin + Fe(2+) [RHEA:24360]

Not placed at a step:
Other members. Genes: cobQ (HNR48_000052, A0A7X0JP87)
